D-alanine biosynthesis in Vibrio agarilyticus

Class: Amino-acid biosynthesis. Proteins placed by automatic annotation (unreviewed entries).

Sub-pathway: D-alanine from L-alanine
Step 1 of 1: alanine racemase (EC 5.1.1.1). Genes: alr (HGP28_11250, A0A7X8TSI2)
  L-alanine = D-alanine [RHEA:20249]
